Pathway: Tryptophan metabolism - Flavobacterium arcticum
KEGG pathway fat00380
Organism: Flavobacterium arcticum (Prokaryotes > Bacteria > Bacteroidota > Flavobacterium)
Genes are placed on KEGG's reference pathway by orthology. The organism may not use every step.
Class: Metabolism > Amino acid metabolism

## Tryptophan metabolism, tryptophan => kynurenine => 2-aminomuconate (module M00038, partly present)
Step 1: L-Tryptophan => L-Formylkynurenine. L-Tryptophan + Oxygen <=> L-Formylkynurenine (R00678, EC 1.13.11.11). Catalysed by tryptophan 2,3-dioxygenase: DVK85_06860.
Step 2: L-Formylkynurenine => L-Kynurenine. Reaction R01959. No gene is listed for this step.
Step 3: L-Kynurenine => 3-Hydroxy-L-kynurenine. L-Kynurenine + Oxygen + NADPH + H+ <=> 3-Hydroxy-L-kynurenine + NADP+ + H2O (R01960, EC 1.14.13.9). Catalysed by kynurenine 3-monooxygenase: DVK85_08470.
Step 4: 3-Hydroxy-L-kynurenine => 3-Hydroxyanthranilate. 3-Hydroxy-L-kynurenine + H2O <=> 3-Hydroxyanthranilate + L-Alanine (R02668, EC 3.7.1.3). Catalysed by kynureninase: kynU (DVK85_03190).
Step 5: 3-Hydroxyanthranilate => 2-Amino-3-carboxymuconate semialdehyde. 3-Hydroxyanthranilate + Oxygen <=> 2-Amino-3-carboxymuconate semialdehyde (R02665, EC 1.13.11.6). Catalysed by 3-hydroxyanthranilate 3,4-dioxygenase: DVK85_06395.
Step 6: 2-Amino-3-carboxymuconate semialdehyde => 2-Aminomuconate semialdehyde. Reaction R04323. No gene is listed for this step.
Step 7: 2-Aminomuconate semialdehyde => 2-Aminomuconate. Reaction R03889. No gene is listed for this step.

## Further reactions
3-Hydroxyanthranilate => Cinnavalininate. 2 3-Hydroxyanthranilate + 4 Oxygen <=> Cinnavalininate + 2 Superoxide + 2 Hydrogen peroxide + 2 H+ (R02670, EC 1.11.1.6). Catalysed by catalase: DVK85_12480.
3-Indoleacetonitrile => Indole-3-acetate. 3-Indoleacetonitrile + 2 H2O <=> Indole-3-acetate + Ammonia (R03093, EC 3.5.5.1). Catalysed by nitrilase: DVK85_10690.
L-Formylkynurenine => Formylanthranilate. L-Formylkynurenine + H2O <=> Formylanthranilate + L-Alanine (R03936, EC 3.7.1.3). Catalysed by kynureninase: kynU.
L-Kynurenine => Anthranilate. L-Kynurenine + H2O <=> Anthranilate + L-Alanine (R00987, EC 3.7.1.3). Catalysed by kynureninase: kynU.
2-Oxoadipate => Glutaryl-CoA. 2-Oxoadipate + CoA + NAD+ <=> Glutaryl-CoA + CO2 + NADH + H+ (R01933, EC 1.2.1.-). Catalysed by dihydrolipoyl dehydrogenase: lpdA (DVK85_09505), lpdA (DVK85_09795); 2-oxoglutarate dehydrogenase E2 component (dihydrolipoamide succinyltransferase): DVK85_00230, DVK85_04345.
Glutaryl-CoA => Crotonoyl-CoA. Glutaryl-CoA + Electron-transferring flavoprotein <=> Crotonoyl-CoA + Reduced electron-transferring flavoprotein + CO2 (R02488, EC 1.3.8.6). Catalysed by glutaryl-CoA dehydrogenase: DVK85_04010.
Acetoacetyl-CoA => Acetyl-CoA. 2 Acetyl-CoA <=> CoA + Acetoacetyl-CoA (R00238, EC 2.3.1.9). Catalysed by acetyl-CoA C-acetyltransferase: DVK85_11420.
